Pathway: Homologous recombination - Vollenhovia emeryi
KEGG pathway vem03440
Organism: Vollenhovia emeryi (Eukaryotes > Animals > Insects > Hymenoptera)
Genes are placed on KEGG's reference pathway by orthology. The organism may not use every step.
Class: Genetic Information Processing > Replication and repair

Interactions and regulation (reference wiring, genes placed by orthology)
  tefu phosphorylates 105569674 [BRCA1].
  105569674 [BRCA1] binds 105559713 [BRIP1], 105568695 [BARD1] and 105566486 [RBBP8].
  105569674 [BRCA1] is linked to 105568564 [BRCA2] and Sem1 (relation type not given).
  105566486 [RBBP8] binds mre11.
  105559713 [BRIP1] binds mus101.
  105568564 [BRCA2] binds Sem1.
  105564205 [BABAM] binds 105569240 [BRE] and 105570680 [BRCC3].

Genes
  PNPase (105561442): polyribonucleotide nucleotidyltransferase [K00962; EC 2.7.7.8]
  Cdk1 (105558938): cyclin-dependent kinase 1 [K02087; EC 2.7.11.22, 2.7.11.23]
  105565286: cyclin-dependent kinase 2 [K02206; EC 2.7.11.22]
  Mcm5 (105557636): DNA replication licensing factor MCM5 [K02209; EC 5.6.2.3]
  Mcm7 (105570075): DNA replication licensing factor MCM7 [K02210; EC 5.6.2.3]
  dpa (105560480): DNA replication licensing factor MCM4 [K02212; EC 5.6.2.3]
  grp (105570083): serine/threonine-protein kinase grp isoform X1 [K02216; EC 2.7.11.1]
  DNApol-delta (105564925): DNA polymerase delta catalytic subunit isoform X1 [K02327; EC 2.7.7.7]
  105558689: DNA polymerase delta small subunit-like [K02328]
  105561226: DNA polymerase delta subunit 2-like [K02328]
  Mcm2 (105564856): DNA replication licensing factor MCM2 [K02540; EC 5.6.2.3]
  Mcm3 (105567963): DNA replication licensing factor MCM3 [K02541; EC 5.6.2.3]
  Mcm6 (105565292): DNA replication licensing factor MCM6 [K02542; EC 5.6.2.3]
  105562145: cell cycle checkpoint protein RAD1-like isoform X1 [K02830; EC 3.1.11.2]
  mtSSB (105567683): single-stranded DNA-binding protein, mitochondrial [K03111]
  Top3beta (105557863): DNA topoisomerase 3-beta-1 [K03165; EC 5.6.2.1]
  Top3alpha (105567770): DNA topoisomerase 3-alpha isoform X1 [K03165; EC 5.6.2.1]
  105560136: DNA polymerase delta subunit 3-like [K03504]
  105558892: uncharacterized protein LOC105558892 [K03655; EC 5.6.2.4]
  spn-A (105561236): DNA repair protein RAD51 homolog A [K04482]
  tefu (105557492): serine-protein kinase ATM isoform X1 [K04728; EC 2.7.11.1]
  105566110: serine/threonine-protein kinase ATR [K06640; EC 2.7.11.1]
  lok (105566545): serine/threonine-protein kinase Chk2 isoform X1 [K06641; EC 2.7.11.1]
  Rad17 (105563925): cell cycle checkpoint protein RAD17 [K06662]
  RpA-70 (105566071): replication protein A 70 kDa DNA-binding subunit [K07466]
  Mlh1 (105558280): DNA mismatch repair protein Mlh1 [K08734]
  Msh6 (105565711): probable DNA mismatch repair protein Msh6 [K08737]
  105568564: breast cancer type 2 susceptibility protein homolog [K08775]
  mus81 (105567904): crossover junction endonuclease MUS81 isoform X1 [K08991; EC 3.1.22.-]
  105564025: uncharacterized protein LOC105564025 isoform X1 [K10484]
  105567026: ubiquitin-conjugating enzyme E2 N [K10580; EC 2.3.2.23]
  HERC2 (105569752): E3 ubiquitin-protein ligase HERC2 [K10595; EC 2.3.2.26]
  105569674: uncharacterized protein LOC105569674 [K10605; EC 2.3.2.27]
  105568444: E3 ubiquitin-protein ligase RAD18-like isoform X1 [K10627; EC 2.3.2.27]
  105564268: E3 ubiquitin-protein ligase RNF8-like isoform X1 [K10667; EC 2.3.2.27]
  105568695: BRCA1-associated RING domain protein 1-like isoform X1 [K10683]
  Uev1A (105570152): ubiquitin-conjugating enzyme E2 variant 2 [K10704]
  mus101 (105561369): DNA topoisomerase 2-binding protein 1 isoform X1 [K10728]
  RecQ4 (105561276): ATP-dependent DNA helicase Q4 [K10730; EC 5.6.2.4]
  RPA2 (105559975): replication protein A 32 kDa subunit [K10739]
  105566917: uncharacterized protein LOC105566917 [K10740]
  Dna2 (105562589): DNA replication ATP-dependent helicase/nuclease Dna2 [K10742; EC 5.6.2.3, 3.1.-.-]
  tos (105558058): exonuclease 1 isoform X1 [K10746; EC 3.1.-.-]
  DNAlig1 (105570427): DNA ligase 1 isoform X1 [K10747; EC 6.5.1.1, 6.5.1.6, 6.5.1.7]
  mre11 (105568178): double-strand break repair protein MRE11A [K10865]
  105566415: nibrin [K10867]
  Rad51D (105558904): DNA repair protein RAD51 homolog 4 [K10871]
  105569728: DNA repair protein RAD52 homolog isoform X1 [K10873]
  okr (105564142): DNA repair and recombination protein RAD54-like [K10875; EC 5.6.2.-]
  105566356: DNA repair and recombination protein RAD54B-like isoform X1 [K10877; EC 5.6.2.-]
  Xrcc2 (105561542): DNA repair protein XRCC2 [K10879]
  105564246: DNA repair protein XRCC3-like [K10880]
  Sem1 (105560532): 26S proteasome complex subunit DSS1 [K10881]
  mms4 (105566416): crossover junction endonuclease EME1 [K10882; EC 3.1.22.-]
  Fancm (105568345): uncharacterized protein LOC105568345 [K10896]
  Blm (105561945): Bloom syndrome protein homolog isoform X1 [K10901; EC 5.6.2.4]
  Hus1-like (105565127): checkpoint protein HUS1-like [K10903]
  105566050: recQ-mediated genome instability protein 1-like isoform X1 [K10990]
  Rad9 (105562830): cell cycle checkpoint control protein RAD9A [K10994; EC 3.1.11.2]
  105557569: protein piccolo-like [K11251]
  pds5 (105561333): sister chromatid cohesion protein PDS5 [K11267]
  105565886: histone H1B-like [K11275]
  105570680: lys-63-specific deubiquitinase BRCC36-like [K11864; EC 3.4.19.-]
  105569240: BRCA1-A complex subunit BRE-like [K12173]
  slx1 (105561920): structure-specific endonuclease subunit slx1 [K15078; EC 3.6.1.-]
  Pif1 (105556293): ATP-dependent DNA helicase PIF1 [K15255; EC 5.6.2.3]
  Gen (105566373): flap endonuclease GEN [K15338; EC 3.1.-.-]
  105559713: Fanconi anemia group J protein homolog isoform X1 [K15362; EC 5.6.2.3]
  105566486: DNA endonuclease RBBP8-like [K20773; EC 3.1.-.-]
  105564205: BRISC and BRCA1-A complex member 1-like [K20776]
  105562889: E3 ubiquitin-protein ligase RNF169-like [K20779; EC 2.3.2.31]
  mu2 (105557314): uncharacterized protein LOC105557314 isoform X1 [K20780]
  105561413: tumor suppressor p53-binding protein 1 [K20915]
  105570621: E3 SUMO-protein ligase NSE2-like [K22756; EC 2.3.2.-]
  105568737: fidgetin-like protein 1 [K22766; EC 5.6.2.-]
  SMC5 (105569180): structural maintenance of chromosomes protein 5 [K22803]
  SMC6 (105558788): structural maintenance of chromosomes protein 6 [K22804]
  Nse1 (105558066): non-structural maintenance of chromosomes element 1 homolog isoform X1 [K22817; EC 2.3.2.27]
  105559675: melanoma-associated antigen G1-like [K22823]
  Nse4 (105557033): non-structural maintenance of chromosomes element 4 homolog A-like [K22825]
  105569661: non-structural maintenance of chromosomes element 4 homolog A-like [K22825]
  105562144: zinc finger SWIM domain-containing protein 7-like [K25770]
